Organism: Breznakiella homolactica RmG30, genome GCF_016616095.2 (Spirochaetota); 22 of 26 orthologous groups of one pathway present.

- AlaS, Alanyl-tRNA synthetase (COG0013; EC 6.1.1.7): JFL75_RS10270 (WP_215626590.1, 595 aa), JFL75_RS12785 (WP_215627064.1, 405 aa)
  tRNA(Ala) + L-alanine + ATP = L-alanyl-tRNA(Ala) + AMP + diphosphate
- AsnS, Aspartyl/asparaginyl-tRNA synthetase (COG0017; EC 6.1.1.22): JFL75_RS05175 (WP_215625622.1, 465 aa), JFL75_RS18830 (WP_215628213.1, 433 aa)
  tRNA(Asn) + L-asparagine + ATP = L-asparaginyl-tRNA(Asn) + AMP + diphosphate + H(+)
- ArgS, Arginyl-tRNA synthetase (COG0018; EC 6.1.1.19): JFL75_RS20035 (WP_215628442.1, 584 aa)
  tRNA(Arg) + L-arginine + ATP = L-arginyl-tRNA(Arg) + AMP + diphosphate
- AspS, Aspartyl-tRNA synthetase (COG0173; EC 6.1.1.12): JFL75_RS11225 (WP_215626782.1, 610 aa)
  tRNA(Asp) + L-aspartate + ATP = L-aspartyl-tRNA(Asp) + AMP + diphosphate
- CysS, Cysteinyl-tRNA synthetase (COG0215; EC 6.1.1.16): JFL75_RS20335 (WP_215628495.1, 484 aa)
  tRNA(Cys) + L-cysteine + ATP = L-cysteinyl-tRNA(Cys) + AMP + diphosphate
- GatA, Asp-tRNAAsn/Glu-tRNAGln amidotransferase A subunit or related amidase (COG0154; EC 6.3.5.7): JFL75_RS18820 (WP_215628211.1, 507 aa)
  L-glutamyl-tRNA(Gln) + L-glutamine + ATP + H2O = L-glutaminyl-tRNA(Gln) + L-glutamate + ADP + phosphate + H(+)
- GatB, Asp-tRNAAsn/Glu-tRNAGln amidotransferase B subunit (COG0064): JFL75_RS16535 (WP_223292686.1, 797 aa), JFL75_RS18825 (WP_215628212.1, 495 aa)
- GatC, Asp-tRNAAsn/Glu-tRNAGln amidotransferase C subunit (COG0721): JFL75_RS18815 (WP_215628210.1, 107 aa)
- GRS1, Glycyl-tRNA synthetase (COG0423; EC 6.1.1.14): JFL75_RS17865 (WP_215628030.1, 457 aa)
  tRNA(Gly) + glycine + ATP = glycyl-tRNA(Gly) + AMP + diphosphate
- HisS, Histidyl-tRNA synthetase (COG0124; EC 6.1.1.21): JFL75_RS03520 (WP_215625319.1, 433 aa)
  tRNA(His) + L-histidine + ATP = L-histidyl-tRNA(His) + AMP + diphosphate + H(+)
- IleS, Isoleucyl-tRNA synthetase (COG0060; EC 6.1.1.5): JFL75_RS05450 (WP_215625676.1, 1054 aa)
  tRNA(Ile) + L-isoleucine + ATP = L-isoleucyl-tRNA(Ile) + AMP + diphosphate
- LeuS, Leucyl-tRNA synthetase (COG0495; EC 6.1.1.4): JFL75_RS09380 (WP_215626422.1, 811 aa)
  tRNA(Leu) + L-leucine + ATP = L-leucyl-tRNA(Leu) + AMP + diphosphate
- LysS, Lysyl-tRNA synthetase (class I) (COG1384; EC 6.1.1.6): JFL75_RS11940 (WP_223292637.1, 541 aa)
  tRNA(Lys) + L-lysine + ATP = L-lysyl-tRNA(Lys) + AMP + diphosphate
- MetG, Methionyl-tRNA synthetase (COG0143; EC 6.1.1.10): JFL75_RS03230 (WP_215625261.1, 755 aa)
  tRNA(Met) + L-methionine + ATP = L-methionyl-tRNA(Met) + AMP + diphosphate
- PheS, Phenylalanyl-tRNA synthetase alpha subunit (COG0016; EC 6.1.1.20): JFL75_RS12900 (WP_215627084.1, 530 aa)
  tRNA(Phe) + L-phenylalanine + ATP = L-phenylalanyl-tRNA(Phe) + AMP + diphosphate + H(+)
- PheT, Phenylalanyl-tRNA synthetase beta subunit (COG0072; EC 6.1.1.20): JFL75_RS12895 (WP_215627083.1, 579 aa)
  tRNA(Phe) + L-phenylalanine + ATP = L-phenylalanyl-tRNA(Phe) + AMP + diphosphate + H(+)
- ProS, Prolyl-tRNA synthetase (COG0442; EC 6.1.1.15): JFL75_RS10325 (WP_215626601.1, 609 aa)
  tRNA(Pro) + L-proline + ATP = L-prolyl-tRNA(Pro) + AMP + diphosphate
- SerS, Seryl-tRNA synthetase (COG0172; EC 6.1.1.11): JFL75_RS09770 (WP_215626496.1, 424 aa)
  (1) tRNA(Ser) + L-serine + ATP = L-seryl-tRNA(Ser) + AMP + diphosphate + H(+). (2) tRNA(Sec) + L-serine + ATP = L-seryl-tRNA(Sec) + AMP + diphosphate + H(+)
- TrpS, Tryptophanyl-tRNA synthetase (COG0180; EC 6.1.1.2): JFL75_RS16175 (WP_215627713.1, 331 aa)
  tRNA(Trp) + L-tryptophan + ATP = L-tryptophyl-tRNA(Trp) + AMP + diphosphate + H(+)
- TyrS, Tyrosyl-tRNA synthetase (COG0162; EC 6.1.1.1): JFL75_RS09970 (WP_215628756.1, 416 aa)
  tRNA(Tyr) + L-tyrosine + ATP = L-tyrosyl-tRNA(Tyr) + AMP + diphosphate + H(+)
- ThrS, Threonyl-tRNA synthetase (COG0441; EC 6.1.1.3): JFL75_RS00385 (WP_215624731.1, 551 aa), JFL75_RS12050 (WP_215626933.1, 595 aa)
  tRNA(Thr) + L-threonine + ATP = L-threonyl-tRNA(Thr) + AMP + diphosphate + H(+)
- ValS, Valyl-tRNA synthetase (COG0525; EC 6.1.1.9): JFL75_RS20510 (WP_215628524.1, 885 aa)
  tRNA(Val) + L-valine + ATP = L-valyl-tRNA(Val) + AMP + diphosphate
Not found in this genome: GlyS (COG0751), GlyQ (COG0752), LysU (COG1190), SepRS (COG2024)

Pathway or system: Aminoacyl-tRNA synthetases.
